Organism: Natronoflexus pectinivorans. Proteins placed by automatic annotation (unreviewed entries).

Member: glycine hydroxymethyltransferase (EC 2.1.2.1). Genes: glyA (EV194_10818, A0A4R2GHV1)
  (6R)-5,10-methylene-5,6,7,8-tetrahydrofolate + glycine + H2O = (6S)-5,6,7,8-tetrahydrofolate + L-serine [RHEA:15481]
Member: methylenetetrahydrofolate reductase (NADH) (EC 1.5.1.54); methylenetetrahydrofolate reductase [NAD(P)H] (EC 1.5.1.20). Genes: EV194_101390 (A0A4R2GP19)
  (6S)-5-methyl-5,6,7,8-tetrahydrofolate + NAD(+) = (6R)-5,10-methylene-5,6,7,8-tetrahydrofolate + NADH + H(+) [RHEA:19821]
Member: formate--tetrahydrofolate ligase (EC 6.3.4.3). Genes: fhs (EV194_105163, A0A4R2GIF7)
  (6S)-5,6,7,8-tetrahydrofolate + formate + ATP = (6R)-10-formyltetrahydrofolate + ADP + phosphate [RHEA:20221]
Member: methenyltetrahydrofolate cyclohydrolase (EC 3.5.4.9); methylenetetrahydrofolate dehydrogenase (NADP(+)) (EC 1.5.1.5). Genes: folD (EV194_10393, A0A4R2GK86)
  (6R)-5,10-methenyltetrahydrofolate + H2O = (6R)-10-formyltetrahydrofolate + H(+) [RHEA:23700]
  (6R)-5,10-methylene-5,6,7,8-tetrahydrofolate + NADP(+) = (6R)-5,10-methenyltetrahydrofolate + NADPH [RHEA:22812]

Pathway: tetrahydrofolate interconversion (one-carbon metabolism) in Natronoflexus pectinivorans.
